Organism: Solanum lycopersicum
Source: MapMan bin assignment (MapMan store resource 539)

Genes assigned to this bin (1):
- Solyc08g068120

MapMan bin: DNA damage response > DNA repair polymerase activities > DNA polymerase theta (TEB)
Identifier: 14.2.2
Parent bin: DNA damage response > DNA repair polymerase activities
